Pathway: Alanine, aspartate and glutamate metabolism - Bacterioplanoides sp. SCSIO 12839
KEGG pathway bacz00250
Organism: Bacterioplanoides sp. SCSIO 12839 (Prokaryotes > Bacteria > other Gammaproteobacteria > Bacterioplanoides)
Genes are placed on KEGG's reference pathway by orthology. The organism may not use every step.
Only part of this genome's gene assignments is listed here.
Class: Metabolism > Amino acid metabolism

Reactions
- L-Glutamate <=> Ammonia + 2-Oxoglutarate. L-Glutamate + NAD+ + H2O <=> 2-Oxoglutarate + Ammonia + NADH + H+ (R00243, EC 1.4.1.2). Catalysed by glutamate dehydrogenase: KFF03_06715.
- L-Glutamate <=> Ammonia + 2-Oxoglutarate. L-Glutamate + NADP+ + H2O <=> 2-Oxoglutarate + Ammonia + NADPH + H+ (R00248, EC 1.4.1.13). Catalysed by glutamate synthase (NADPH) large chain: gltB (KFF03_15200); glutamate synthase (NADPH) small chain: KFF03_15195.
- L-Glutamine + 2-Oxoglutarate => L-Glutamate. 2 L-Glutamate + NADP+ <=> L-Glutamine + 2-Oxoglutarate + NADPH + H+ (R00114, EC 1.4.1.13). Catalysed by glutamate synthase (NADPH) large chain: gltB; glutamate synthase (NADPH) small chain: KFF03_15195.
- L-Glutamate => L-Glutamine. ATP + L-Glutamate + Ammonia <=> ADP + Orthophosphate + L-Glutamine (R00253, EC 6.3.1.2). Catalysed by glutamine synthetase: glnA (KFF03_17345).
- L-Glutamine => Ammonia + L-Glutamate. L-Glutamine + H2O <=> L-Glutamate + Ammonia (R00256, EC 6.3.5.5). Catalysed by carbamoyl-phosphate synthase large subunit: carB (KFF03_02980); carbamoyl-phosphate synthase small subunit: carA (KFF03_02975).
- L-Glutamine => Carbamoyl phosphate. 2 ATP + L-Glutamine + HCO3- + H2O <=> 2 ADP + Orthophosphate + L-Glutamate + Carbamoyl phosphate (R00575, EC 6.3.5.5). Catalysed by carbamoyl-phosphate synthase large subunit: carB; carbamoyl-phosphate synthase small subunit: carA.
- L-Glutamine => D-Glucosamine 6-phosphate. L-Glutamine + D-Fructose 6-phosphate <=> L-Glutamate + D-Glucosamine 6-phosphate (R00768, EC 2.6.1.16). Catalysed by glutamine---fructose-6-phosphate transaminase (isomerizing): glmS (KFF03_09985), glmS (KFF03_17075).
- L-Glutamine => 5-Phosphoribosylamine. 5-Phosphoribosylamine + Diphosphate + L-Glutamate <=> L-Glutamine + 5-Phospho-alpha-D-ribose 1-diphosphate + H2O (R01072, EC 2.4.2.14). Catalysed by amidophosphoribosyltransferase: purF (KFF03_07920).
- (S)-1-Pyrroline-5-carboxylate <=> L-Glutamate. (S)-1-Pyrroline-5-carboxylate + NAD+ + 2 H2O <=> L-Glutamate + NADH + H+ (R00707, EC 1.2.1.88). Catalysed by RHH-type transcriptional regulator, proline utilization regulon repressor / proline dehydrogenase / delta 1-pyrroline-5-carboxylate dehydrogenase: putA (KFF03_13520).
- (S)-1-Pyrroline-5-carboxylate <=> L-Glutamate. (S)-1-Pyrroline-5-carboxylate + NADP+ + 2 H2O <=> L-Glutamate + NADPH + H+ (R00708, EC 1.2.1.88). Catalysed by RHH-type transcriptional regulator, proline utilization regulon repressor / proline dehydrogenase / delta 1-pyrroline-5-carboxylate dehydrogenase: putA.
- L-Alanine <=> Pyruvate. L-Alanine + 2-Oxoglutarate <=> Pyruvate + L-Glutamate (R00258, EC 2.6.1.2). Catalysed by alanine-synthesizing transaminase: KFF03_07740.
- Pyruvate => L-Alanine. L-Alanine + NAD+ + H2O <=> Pyruvate + Ammonia + NADH + H+ (R00396, EC 1.4.1.1). Catalysed by alanine dehydrogenase: ald (KFF03_09590).
- L-Aspartate <=> Oxaloacetate. L-Aspartate + 2-Oxoglutarate <=> Oxaloacetate + L-Glutamate (R00355, EC 2.6.1.1). Catalysed by aspartate aminotransferase: KFF03_06330.
- L-Aspartate => Oxaloacetate. L-Aspartate + H2O + Oxygen <=> Oxaloacetate + Ammonia + Hydrogen peroxide (R00357, EC 1.4.3.16). Catalysed by L-aspartate oxidase: nadB (KFF03_11740).
- L-Aspartate => N6-(1,2-Dicarboxyethyl)-AMP. GTP + IMP + L-Aspartate <=> GDP + Orthophosphate + N6-(1,2-Dicarboxyethyl)-AMP (R01135, EC 6.3.4.4). Catalysed by adenylosuccinate synthase: KFF03_15560.
- N6-(1,2-Dicarboxyethyl)-AMP => Fumarate. N6-(1,2-Dicarboxyethyl)-AMP <=> Fumarate + AMP (R01083, EC 4.3.2.2). Catalysed by adenylosuccinate lyase: purB (KFF03_10250).
- L-Aspartate => N-Carbamoyl-L-aspartate. Carbamoyl phosphate + L-Aspartate <=> Orthophosphate + N-Carbamoyl-L-aspartate (R01397, EC 2.1.3.2). Catalysed by aspartate carbamoyltransferase catalytic subunit: KFF03_16025.
- L-Aspartate => N-(L-Arginino)succinate. ATP + L-Citrulline + L-Aspartate <=> AMP + Diphosphate + N-(L-Arginino)succinate (R01954, EC 6.3.4.5). Catalysed by argininosuccinate synthase: KFF03_12900.
- N-(L-Arginino)succinate => Fumarate. N-(L-Arginino)succinate <=> Fumarate + L-Arginine (R01086, EC 4.3.2.1). Catalysed by argininosuccinate lyase: argH (KFF03_00120).
